MapMan bin: Cell cycle organisation > DNA replication > elongation > DNA polymerase delta complex > component POLD4
Species: Medicago truncatula
Database: MapMan bin assignment (PLAZA 5.0)
Identifier: 13.2.3.2.4
Parent bin: Cell cycle organisation > DNA replication > elongation > DNA polymerase delta complex

Genes assigned to this bin (4):
Medtr1g105865, Medtr4g094458, Medtr4g094465, Medtr5g006580
